L-lysine biosynthesis via DAP pathway in Thorsellia anophelis DSM 18579

Class: Amino-acid biosynthesis. Proteins placed by automatic annotation (unreviewed entries).

Sub-pathway: (S)-tetrahydrodipicolinate from L-aspartate
Step 1 of 4: aspartate kinase (EC 2.7.2.4). Genes: SAMN02583745_01231 (A0A1I0BDB7)
  L-aspartate + ATP = 4-phospho-L-aspartate + ADP [RHEA:23776]
Step 1 of 4: aspartate kinase (EC 2.7.2.4); homoserine dehydrogenase (EC 1.1.1.3). Genes: SAMN02583745_01156 (A0A1I0B723)
  L-aspartate + ATP = 4-phospho-L-aspartate + ADP [RHEA:23776]
  L-homoserine + NAD(+) = L-aspartate 4-semialdehyde + NADH + H(+) [RHEA:15757]
  L-homoserine + NADP(+) = L-aspartate 4-semialdehyde + NADPH + H(+) [RHEA:15761]
Step 2 of 4: aspartate-semialdehyde dehydrogenase (EC 1.2.1.11). Genes: asd (SAMN02583745_00135, A0A1H9YAT0)
  L-aspartate 4-semialdehyde + phosphate + NADP(+) = 4-phospho-L-aspartate + NADPH + H(+) [RHEA:24284]
Step 3 of 4: 4-hydroxy-tetrahydrodipicolinate synthase (EC 4.3.3.7). Genes: dapA (SAMN02583745_01626, A0A1I0CII0)
  L-aspartate 4-semialdehyde + pyruvate = (2S,4S)-4-hydroxy-2,3,4,5-tetrahydrodipicolinate + H2O + H(+) [RHEA:34171]
Step 4 of 4: 4-hydroxy-tetrahydrodipicolinate reductase (EC 1.17.1.8). Genes: dapB (SAMN02583745_00385, A0A1H9YW60)
  (S)-2,3,4,5-tetrahydrodipicolinate + NAD(+) + H2O = (2S,4S)-4-hydroxy-2,3,4,5-tetrahydrodipicolinate + NADH + H(+) [RHEA:35323]
  (S)-2,3,4,5-tetrahydrodipicolinate + NADP(+) + H2O = (2S,4S)-4-hydroxy-2,3,4,5-tetrahydrodipicolinate + NADPH + H(+) [RHEA:35331]

Sub-pathway: DL-2,6-diaminopimelate from (S)-tetrahydrodipicolinate
Step 1 of 1: diaminopimelate dehydrogenase (EC 1.4.1.16). Genes: SAMN02583745_00773 (A0A1I0A082)
  meso-2,6-diaminopimelate + NADP(+) + H2O = (S)-2-amino-6-oxoheptanedioate + NH4(+) + NADPH + H(+) [RHEA:13561]

Sub-pathway: LL-2,6-diaminopimelate from (S)-tetrahydrodipicolinate (succinylase route)
Step 1 of 3: 2,3,4,5-tetrahydropyridine-2,6-dicarboxylate N-succinyltransferase (EC 2.3.1.117). Genes: dapD (SAMN02583745_00669, A0A1H9ZRT3)
  (S)-2,3,4,5-tetrahydrodipicolinate + succinyl-CoA + H2O = (S)-2-succinylamino-6-oxoheptanedioate + CoA [RHEA:17325]
Step 2 of 3: succinyldiaminopimelate transaminase (EC 2.6.1.17); acetylornithine transaminase (EC 2.6.1.11). Genes: argD (SAMN02583745_01425, A0A1I0BZG7)
  N-succinyl-(2S,6S)-2,6-diaminopimelate + 2-oxoglutarate = (S)-2-succinylamino-6-oxoheptanedioate + L-glutamate [RHEA:11960]
  N(2)-acetyl-L-ornithine + 2-oxoglutarate = N-acetyl-L-glutamate 5-semialdehyde + L-glutamate [RHEA:18049]
Step 3 of 3: succinyl-diaminopimelate desuccinylase (EC 3.5.1.18). Genes: dapE (SAMN02583745_01623, A0A1I0CI34)
  N-succinyl-(2S,6S)-2,6-diaminopimelate + H2O = (2S,6S)-2,6-diaminopimelate + succinate [RHEA:22608]

Sub-pathway: DL-2,6-diaminopimelate from LL-2,6-diaminopimelate
Step 1 of 1: diaminopimelate epimerase (EC 5.1.1.7). Genes: dapF (SAMN02583745_01110, A0A1I0B270)
  (2S,6S)-2,6-diaminopimelate = meso-2,6-diaminopimelate [RHEA:15393]

Sub-pathway: L-lysine from DL-2,6-diaminopimelate
Step 1 of 1: diaminopimelate decarboxylase (EC 4.1.1.20). Genes: lysA (SAMN02583745_00559, A0A1H9ZH47)
  meso-2,6-diaminopimelate + H(+) = L-lysine + CO2 [RHEA:15101]
